Ccnl1
Organism: Mus musculus (translated from human by orthology)
Evidence: text mining, prediction, high-throughput screens or automatic expansion of pathway diagrams; not curated as such by hand
Identifier: Q52KE7
Protein name: Cyclin-L1

Text-mined or predicted regulation:
1. E2f4 (Transcription factor E2F4) regulates transcription of Ccnl1 [HTRIdb, PAZAR, DoRothEA confidence D; PMID 17531812]
2. Transcription factors without a cited paper, each regulates transcription of Ccnl1: Atf2, E2f1, Kmt2a, Mef2c, Mybl2, Smad5, Stat5a [ReMap, DoRothEA confidence D]; Cebpa, Ctcf, Esr1, Ets1, Fos, Foxa1, Foxp1, Gata2, Hnf4a, Mitf, Stat1 [PAZAR, DoRothEA confidence D]; Mef2a [ENCODE-proximal]; Tfap2c [ENCODE-proximal, PAZAR, DoRothEA confidence D]